Organism: Halosegnis rubeus. Proteins placed by automatic annotation (unreviewed entries).

Sub-pathway: UDP from UMP (UMPK route)
Step 1 of 1: UMP kinase (EC 2.7.4.22). Genes: DM867_05400 (A0A5N5UQ64)
  UMP + ATP = UDP + ADP [RHEA:24400]

Sub-pathway: CTP from UDP
Step 2 of 2: CTP synthase (glutamine hydrolyzing) (EC 6.3.4.2). Genes: pyrG (DM867_00070, A0A5N5UAD5)
  UTP + L-glutamine + ATP + H2O = CTP + L-glutamate + ADP + phosphate + 2 H(+) [RHEA:26426]
  L-glutamine + H2O = L-glutamate + NH4(+) [RHEA:15889]
  UTP + NH4(+) + ATP = CTP + ADP + phosphate + 2 H(+) [RHEA:16597]

Pathway: CTP biosynthesis via de novo pathway (pyrimidine metabolism) in Halosegnis rubeus.
